MapMan bin: Protein translocation > endoplasmic reticulum > GET post-translational insertion system > component GET3
Species: Ananas comosus
Database: MapMan bin assignment (PLAZA 5.0)
Identifier: 23.3.2.1
Parent bin: Protein translocation > endoplasmic reticulum > GET post-translational insertion system

Genes assigned to this bin (1):
- LOC109727501 (ATPase ASNA1 homolog)
